5,6,7,8-tetrahydromethanopterin biosynthesis in Haloterrigena turkmenica DSM 5511

Class: Cofactor biosynthesis. Proteins placed by automatic annotation (unreviewed entries).

Member: GTP cyclohydrolase IV (EC 3.5.4.39). Genes: mptA (Htur_0488, D2RVM2)
  GTP + H2O = 7,8-dihydroneopterin 2',3'-cyclic phosphate + formate + diphosphate + H(+) [RHEA:25860]
Member: beta-ribofuranosylphenol 5'-phosphate synthase (EC 2.4.2.54). Genes: Htur_2109 (D2RTP1)
  5-phospho-alpha-D-ribose 1-diphosphate + 4-hydroxybenzoate + H(+) = 4-(beta-D-ribofuranosyl)phenol 5'-phosphate + CO2 + diphosphate [RHEA:48556]
